Organism: Loigolactobacillus backii. Proteins placed by automatic annotation (unreviewed entries).

Sub-pathway: (4-hydroxyphenyl)pyruvate from prephenate (NAD(+) route)
Step 1 of 1: prephenate dehydrogenase (EC 1.3.1.12). Genes: AYR53_02315 (A0A192GYU4)
  prephenate + NAD(+) = 3-(4-hydroxyphenyl)pyruvate + CO2 + NADH [RHEA:13869]

Pathway: L-tyrosine biosynthesis (amino-acid biosynthesis) in Loigolactobacillus backii.
